Organism: Streptomyces coelicoflavus. Proteins placed by automatic annotation (unreviewed entries).

Member: cytochrome-c oxidase (EC 7.1.1.9). Genes: ctaD (G3I46_01220, A0A6N9UBN6), ctaD (G3I46_33365, A0A6N9UUE1), ctaD (G3I46_38985, A0A6N9UX70)
  4 Fe(II)-[cytochrome c] + O2 + 8 H(+)(in) = 4 Fe(III)-[cytochrome c] + 2 H2O + 4 H(+)(out) [RHEA:11436]

Pathway: oxidative phosphorylation (energy metabolism) in Streptomyces coelicoflavus.
